Coenzyme A biosynthesis in Roseiconus nitratireducens

Class: Cofactor biosynthesis. Proteins placed by automatic annotation (unreviewed entries).

Sub-pathway: CoA from (R)-pantothenate
Step 1 of 5: pantothenate kinase (EC 2.7.1.33). Genes: coaX (FYK55_18855, A0A5M6D700)
  (R)-pantothenate + ATP = (R)-4'-phosphopantothenate + ADP + H(+) [RHEA:16373]
Step 4 of 5: pantetheine-phosphate adenylyltransferase (EC 2.7.7.3). Genes: coaD (FYK55_04655, A0A5M6DLF3)
  (R)-4'-phosphopantetheine + ATP + H(+) = 3'-dephospho-CoA + diphosphate [RHEA:19801]
Step 5 of 5: dephospho-CoA kinase (EC 2.7.1.24). Genes: coaE (FYK55_03360, A0A5M6DEJ7)
  3'-dephospho-CoA + ATP = ADP + CoA + H(+) [RHEA:18245]
